NADH dehydrogenase in Neochlamydia S13

Genome GCF_000648235.2 (Chlamydiota); 1 of 15 orthologous groups present.

- NuoC, NADH:ubiquinone oxidoreductase 27 kD subunit (chain C) (COG0852; EC 7.1.1.2): TY21_RS03800 (WP_042240853.1, 175 aa)
Not found in this genome: NuoB (COG0377), NuoD (COG0649), NuoK (COG0713), NuoA (COG0838), NuoJ (COG0839), NuoH (COG1005), NuoN (COG1007), NuoM (COG1008), NuoL (COG1009), NuoG (COG1034), NuoI (COG1143), NuoF (COG1894), NuoE (COG1905), NDUFA12 (COG3761)
